Glycerophospholipid metabolism in Mycobacterium fragae DSM 45731
Subsystem of EMBL GEMs Mycobacterium fragae DSM 45731, a genome-scale metabolic model of Mycobacterium fragae DSM 45731. It holds 54 reactions and 23 genes.
The model file names no subsystems; reactions are grouped by the subsystem or pathway that their identifiers have in BiGG, VMH, KEGG or MetaCyc, so a group may be only a fragment of its pathway.

1. 2-acyl-glycerophospho-ethanolamine acyltransferase (n-C12:0) (2AGPEAT120)
   2-Acyl-sn-glycero-3-phosphoethanolamine (n-C12:0) + ATP + Dodecanoate (n-C12:0) → AMP + Phosphatidylethanolamine (didodecanoyl, n-C12:0) + Diphosphate  (cytosol)

2. 2-acyl-glycerophospho-ethanolamine acyltransferase (n-C14:0) (2AGPEAT140)
   2-Acyl-sn-glycero-3-phosphoethanolamine (n-C14:0) + ATP + Tetradecanoate (n-C14:0) → AMP + Phosphatidylethanolamine (ditetradecanoyl, n-C14:0) + Diphosphate  (cytosol)

3. 2-acyl-glycerophospho-ethanolamine acyltransferase (n-C14:1) (2AGPEAT141)
   2-Acyl-sn-glycero-3-phosphoethanolamine (n-C14:1) + ATP + Tetradecenoate (n-C14:1) → AMP + Phosphatidylethanolamine (ditetradec-7-enoyl, n-C14:1) + Diphosphate  (cytosol)

4. 2-acyl-glycerophospho-ethanolamine acyltransferase (n-C18:1) (2AGPEAT181)
   2-Acyl-sn-glycero-3-phosphoethanolamine (n-C18:1) + ATP + Octadecenoate (n-C18:1) → AMP + Phosphatidylethanolamine (dioctadec-11-enoyl, n-C18:1) + Diphosphate  (cytosol)

5. 2-acyl-glycerophospho-glycerol acyltransferase (n-C12:0) (2AGPGAT120)
   2-Acyl-sn-glycero-3-phosphoglycerol (n-C12:0) + ATP + Dodecanoate (n-C12:0) → AMP + Phosphatidylglycerol (didodecanoyl, n-C12:0) + Diphosphate  (cytosol)

6. 2-acyl-glycerophospho-glycerol acyltransferase (n-C18:1) (2AGPGAT181)
   2-Acyl-sn-glycero-3-phosphoglycerol (n-C18:1) + ATP + Octadecenoate (n-C18:1) → AMP + Phosphatidylglycerol (dioctadec-11-enoyl, n-C18:1) + Diphosphate  (cytosol)

7. Diacylglycerol kinase (n-C16:0) (DAGK160), EC 2.7.1.107
   1,2-Diacyl-sn-glycerol (dihexadecanoyl, n-C16:0) + ATP → ADP + H+ + 1,2-dihexadecanoyl-sn-glycerol 3-phosphate  (cytosol)
   Genes: WP_085197627.1 or WP_085199735.1

8. CDP-diacylglycerol synthetase (n-C16:0) (DASYN160), EC 2.7.7.41
   CTP + H+ + 1,2-dihexadecanoyl-sn-glycerol 3-phosphate → CDP-1,2-dihexadecanoylglycerol + Diphosphate  (cytosol)
   Genes: WP_085196348.1 or WP_085196417.1

9. CDPPT160
   CDP-1,2-dihexadecanoylglycerol + Myo-Inositol → CMP + H+ + Phosphatidyl 1D myo inositol  (cytosol)
   Genes: WP_085194384.1

10. Phosphatidylglycerol synthase (n-C16:0) (PGSA160), EC 2.7.8.5
   CDP-1,2-dihexadecanoylglycerol + Glycerol 3-phosphate → CMP + H+ + Phosphatidylglycerophosphate (dihexadecanoyl, n-C16:0)  (cytosol)
   Genes: WP_085195548.1 or WP_085196602.1

11. Phosphatidylglycerol phosphate phosphatase (n-C16:0) (PGPP160), EC 3.1.3.27
   H2O + Phosphatidylglycerophosphate (dihexadecanoyl, n-C16:0) → Phosphatidylglycerol (dihexadecanoyl, n-C16:0) + Phosphate  (cytosol)

12. Phosphatidylserine syntase (n-C16:0) (PSSA160), EC 2.7.8.8
   CDP-1,2-dihexadecanoylglycerol + L-Serine → CMP + H+ + Phosphatidylserine (dihexadecanoyl, n-C16:0)  (cytosol)
   Genes: WP_085197750.1

13. Phosphatidylserine decarboxylase (n-C16:0) (PSD160), EC 4.1.1.65
   H+ + Phosphatidylserine (dihexadecanoyl, n-C16:0) → CO2 + Phosphatidylethanolamine (dihexadecanoyl, n-C16:0)  (cytosol)
   Genes: WP_085194445.1 or WP_085197748.1

14. Diacylglycerol kinase (n-C18:0) (DAGK180)
   1,2-Diacyl-sn-glycerol (dioctadecanoyl, n-C18:0) + ATP → ADP + H+ + 1,2-dioctadecanoyl-sn-glycerol 3-phosphate  (cytosol)
   Genes: WP_085199735.1

15. CDP-diacylglycerol synthetase (n-C18:0) (DASYN180), EC 2.7.7.41
   CTP + H+ + 1,2-dioctadecanoyl-sn-glycerol 3-phosphate → CDP-1,2-dioctadecanoylglycerol + Diphosphate  (cytosol)
   Genes: WP_085196348.1

16. Phosphatidylglycerol synthase (n-C18:0) (PGSA180), EC 2.7.8.5
   CDP-1,2-dioctadecanoylglycerol + Glycerol 3-phosphate → CMP + H+ + Phosphatidylglycerophosphate (dioctadecanoyl, n-C18:0)  (cytosol)

17. Phosphatidylglycerol phosphate phosphatase (n-C18:0) (PGPP180), EC 3.1.3.27
   H2O + Phosphatidylglycerophosphate (dioctadecanoyl, n-C18:0) → Phosphatidylglycerol (dioctadecanoyl, n-C18:0) + Phosphate  (cytosol)

18. Phosphatidylserine syntase (n-C18:0) (PSSA180), EC 2.7.8.8
   CDP-1,2-dioctadecanoylglycerol + L-Serine → CMP + H+ + Phosphatidylserine (dioctadecanoyl, n-C18:0)  (cytosol)
   Genes: WP_085197750.1

19. Phosphatidylserine decarboxylase (n-C18:0) (PSD180), EC 4.1.1.65
   H+ + Phosphatidylserine (dioctadecanoyl, n-C18:0) → CO2 + Phosphatidylethanolamine (dioctadecanoyl, n-C18:0)  (cytosol)
   Genes: WP_085194445.1 or WP_085197748.1

20. Glycerophosphodiester phosphodiesterase (Glycerophosphoglycerol) (GPDDA4), EC 3.1.4.46
   Glycerophosphoglycerol + H2O → Glycerol + Glycerol 3-phosphate + H+  (cytosol)
   Genes: WP_085198714.1

21. Glycerol-3-phosphate acyltransferase (C16:0) (G3PAT160), EC 2.3.1.15
   Glycerol 3-phosphate + Palmitoyl-ACP (n-C16:0ACP) → 1-hexadecanoyl-sn-glycerol 3-phosphate + Acyl carrier protein  (cytosol)
   Genes: WP_085199522.1

22. 1-hexadecanoyl-sn-glycerol 3-phosphate O-acyltransferase (n-C16:0) (AGPAT160), EC 2.3.1.51
   1-hexadecanoyl-sn-glycerol 3-phosphate + Palmitoyl-ACP (n-C16:0ACP) → Acyl carrier protein + 1,2-dihexadecanoyl-sn-glycerol 3-phosphate  (cytosol)
   Genes: WP_085193228.1 or WP_085197619.1 or WP_085199822.1

23. Glycerol-3-phosphate acyltransferase (C18:0) (G3PAT180), EC 2.3.1.15
   Glycerol 3-phosphate + Octadecanoyl-ACP (n-C18:0ACP) → 1-octadecanoyl-sn-glycerol 3-phosphate + Acyl carrier protein  (cytosol)

24. 1-octadecanoyl-sn-glycerol 3-phosphate O-acyltransferase (n-C18:0) (AGPAT180), EC 2.3.1.51
   1-octadecanoyl-sn-glycerol 3-phosphate + Octadecanoyl-ACP (n-C18:0ACP) → Acyl carrier protein + 1,2-dioctadecanoyl-sn-glycerol 3-phosphate  (cytosol)
   Genes: WP_085193228.1 or WP_085197619.1

25. Glycerol-3-phosphate acyltransferase (C18:1) (G3PAT181), EC 2.3.1.15
   Glycerol 3-phosphate + Cis-octadec-11-enoyl-[acyl-carrier protein] (n-C18:1) → 1-octadec-11-enoyl-sn-glycerol 3-phosphate + Acyl carrier protein  (cytosol)

26. 1-octadec-7-enoyl-sn-glycerol 3-phosphate O-acyltransferase (n-C18:1) (AGPAT181), EC 2.3.1.51
   1-octadec-11-enoyl-sn-glycerol 3-phosphate + Cis-octadec-11-enoyl-[acyl-carrier protein] (n-C18:1) → Acyl carrier protein + 1,2-dioctadec-11-enoyl-sn-glycerol 3-phosphate  (cytosol)
   Genes: WP_085193228.1 or WP_085197619.1

27. CDP-diacylglycerol synthetase (n-C18:1) (DASYN181), EC 2.7.7.41
   CTP + H+ + 1,2-dioctadec-11-enoyl-sn-glycerol 3-phosphate → CDP-1,2-dioctadec-11-enoylglycerol + Diphosphate  (cytosol)
   Genes: WP_085196348.1

28. Phosphatidylglycerol synthase (n-C18:1) (PGSA181), EC 2.7.8.5
   CDP-1,2-dioctadec-11-enoylglycerol + Glycerol 3-phosphate → CMP + H+ + Phosphatidylglycerophosphate (dioctadec-11-enoyl, n-C18:1)  (cytosol)

29. Glycerol-3-phosphate dehydrogenase (NAD) (G3PD1), EC 1.1.1.94
   Glycerol 3-phosphate + Nicotinamide adenine dinucleotide ⇌ Dihydroxyacetone phosphate + H+ + Nicotinamide adenine dinucleotide - reduced  (cytosol)
   Genes: WP_085196570.1 or WP_085197481.1 or WP_085198573.1 or WP_085199737.1

30. Lysophospholipase L2 (2-acylglycerophosphoethanolamine, n-C16:0) (LPLIPAL2E160), EC 3.1.1.5
   2-Acyl-sn-glycero-3-phosphoethanolamine (n-C16:0) + H2O → Sn-Glycero-3-phosphoethanolamine + H+ + Hexadecanoate (n-C16:0)  (cytosol)
   Genes: WP_085199403.1

31. Glycerophosphodiester phosphodiesterase (Glycerophosphoethanolamine) (GPDDA2), EC 3.1.4.46
   Sn-Glycero-3-phosphoethanolamine + H2O → Ethanolamine + Glycerol 3-phosphate + H+  (cytosol)
   Genes: WP_085196825.1 or WP_085198714.1

32. Lysophospholipase L2 (2-acylglycerophosphoethanolamine, n-C18:0) (LPLIPAL2E180), EC 3.1.1.5
   2-Acyl-sn-glycero-3-phosphoethanolamine (n-C18:0) + H2O → Sn-Glycero-3-phosphoethanolamine + H+ + Octadecanoate (n-C18:0)  (cytosol)
   Genes: WP_085199403.1

33. Phosphatidylglycerol phosphate phosphatase (periplasm, n-C16:0) (PGPP160pp), EC 3.1.3.27
   H2O + Phosphatidylglycerophosphate (dihexadecanoyl, n-C16:0) → Phosphatidylglycerol (dihexadecanoyl, n-C16:0) + Phosphate  (periplasm)

34. Cardiolipin synthase (periplasmic, n-C16:0) (CLPNS160pp)
   2 Phosphatidylglycerol (dihexadecanoyl, n-C16:0) ⇌ Cardiolipin (tetrahexadecanoyl, n-C16:0) + Glycerol  (periplasm)
   Genes: WP_085193370.1 or WP_085199562.1

35. Cardiolipin hydrolase (periplasm, n-C16:0) (CLPNH160pp)
   Cardiolipin (tetrahexadecanoyl, n-C16:0) + H2O → H+ + 1,2-dihexadecanoyl-sn-glycerol 3-phosphate + Phosphatidylglycerol (dihexadecanoyl, n-C16:0)  (periplasm)

36. Phosphatidate phosphatase (periplasmic, n-C16:0) (PAPA160pp), EC 3.1.3.4
   H2O + 1,2-dihexadecanoyl-sn-glycerol 3-phosphate → 1,2-Diacyl-sn-glycerol (dihexadecanoyl, n-C16:0) + Phosphate  (periplasm)

37. Cardiolipin synthase (periplasmic, n-C18:0) (CLPNS180pp)
   2 Phosphatidylglycerol (dioctadecanoyl, n-C18:0) ⇌ Cardiolipin (tetraoctadecanoyl, n-C18:0) + Glycerol  (periplasm)
   Genes: WP_085193370.1 or WP_085199562.1

38. Cardiolipin hydrolase (periplasm, n-C18:0) (CLPNH180pp)
   Cardiolipin (tetraoctadecanoyl, n-C18:0) + H2O → H+ + 1,2-dioctadecanoyl-sn-glycerol 3-phosphate + Phosphatidylglycerol (dioctadecanoyl, n-C18:0)  (periplasm)

39. Phosphatidate phosphatase (periplasmic, n-C18:0) (PAPA180pp)
   H2O + 1,2-dioctadecanoyl-sn-glycerol 3-phosphate → 1,2-Diacyl-sn-glycerol (dioctadecanoyl, n-C18:0) + Phosphate  (periplasm)

40. Phosphatidylglycerol phosphate phosphatase (periplasm, n-C18:1) (PGPP181pp), EC 3.1.3.27
   H2O + Phosphatidylglycerophosphate (dioctadec-11-enoyl, n-C18:1) → Phosphatidylglycerol (dioctadec-11-enoyl, n-C18:1) + Phosphate  (periplasm)

41. Phospholipase A1 (phosphatidylglycerol, n-C18:1) (periplasm) (PLIPA1G181pp)
   H2O + Phosphatidylglycerol (dioctadec-11-enoyl, n-C18:1) → 2-Acyl-sn-glycero-3-phosphoglycerol (n-C18:1) + H+ + Octadecenoate (n-C18:1)  (periplasm)

42. Phospholipase A2 (phosphatidylglycerol, n-C18:1) (periplasm) (PLIPA2G181pp)
   H2O + Phosphatidylglycerol (dioctadec-11-enoyl, n-C18:1) → 1-Acyl-sn-glycero-3-phosphoglycerol (n-C18:1) + H+ + Octadecenoate (n-C18:1)  (periplasm)

43. Lysophospholipase L1 (2-acylglycerophosphoglycerol, n-C18:1) (periplasm) (LPLIPAL1G181pp)
   1-Acyl-sn-glycero-3-phosphoglycerol (n-C18:1) + H2O → Glycerophosphoglycerol + H+ + Octadecenoate (n-C18:1)  (periplasm)

44. Phospholipase A1 (phosphatidylethanolamine, n-C12:0) (periplasm) (PLIPA1E120pp)
   H2O + Phosphatidylethanolamine (didodecanoyl, n-C12:0) → 2-Acyl-sn-glycero-3-phosphoethanolamine (n-C12:0) + Dodecanoate (n-C12:0) + H+  (periplasm)

45. Phospholipase A1 (phosphatidylethanolamine, n-C14:0) (periplasm) (PLIPA1E140pp)
   H2O + Phosphatidylethanolamine (ditetradecanoyl, n-C14:0) → 2-Acyl-sn-glycero-3-phosphoethanolamine (n-C14:0) + H+ + Tetradecanoate (n-C14:0)  (periplasm)

46. Phospholipase A1 (phosphatidylethanolamine, n-C14:1) (periplasm) (PLIPA1E141pp)
   H2O + Phosphatidylethanolamine (ditetradec-7-enoyl, n-C14:1) → 2-Acyl-sn-glycero-3-phosphoethanolamine (n-C14:1) + H+ + Tetradecenoate (n-C14:1)  (periplasm)

47. Phospholipase A1 (phosphatidylethanolamine, n-C16:0) (periplasm) (PLIPA1E160pp), EC 3.1.1.32
   H2O + Phosphatidylethanolamine (dihexadecanoyl, n-C16:0) → 2-Acyl-sn-glycero-3-phosphoethanolamine (n-C16:0) + H+ + Hexadecanoate (n-C16:0)  (periplasm)

48. Phospholipase A1 (phosphatidylethanolamine, n-C18:0) (periplasm) (PLIPA1E180pp), EC 3.1.1.32
   H2O + Phosphatidylethanolamine (dioctadecanoyl, n-C18:0) → 2-Acyl-sn-glycero-3-phosphoethanolamine (n-C18:0) + H+ + Octadecanoate (n-C18:0)  (periplasm)

49. Phospholipase A1 (phosphatidylethanolamine, n-C18:1) (periplasm) (PLIPA1E181pp)
   H2O + Phosphatidylethanolamine (dioctadec-11-enoyl, n-C18:1) → 2-Acyl-sn-glycero-3-phosphoethanolamine (n-C18:1) + H+ + Octadecenoate (n-C18:1)  (periplasm)

50. Phospholipase A1 (phosphatidylglycerol, n-C12:0) (periplasm) (PLIPA1G120pp)
   H2O + Phosphatidylglycerol (didodecanoyl, n-C12:0) → 2-Acyl-sn-glycero-3-phosphoglycerol (n-C12:0) + Dodecanoate (n-C12:0) + H+  (periplasm)

51. CDP-Diacylglycerol pyrophostatase (C16:0, C19:0) (CDAPPA160190)
   H2O + Cdp diacylglycerol (C16:0, C19:0) → CMP + 2 H+ + 1,2-sn-glycerol 3-phosphate  (cytosol)

52. CDP-diacylglycerol synthetase (C16:0, C19:0) (DASYN160190)
   CTP + H+ + 1,2-sn-glycerol 3-phosphate → Diphosphate + Cdp diacylglycerol (C16:0, C19:0)  (cytosol)
   Genes: WP_085196417.1

53. CDAPPA190
   H2O + Cdp diacylglycerol (C19:0, C19:0) → CMP + 2 H+ + 1,2-sn-glycerol 3-phosphate  (cytosol)

54. DASYN190190
   CTP + H+ + 1,2-sn-glycerol 3-phosphate → Diphosphate + Cdp diacylglycerol (C19:0, C19:0)  (cytosol)
   Genes: WP_085196417.1